XMP biosynthesis via de novo pathway in Chryseobacterium mucoviscidosis

Class: Purine metabolism. Proteins placed by automatic annotation (unreviewed entries).

Sub-pathway: XMP from IMP
Step 1 of 1: IMP dehydrogenase (EC 1.1.1.205). Genes: guaB (B0E34_04300, A0A202C8U1)
  IMP + NAD(+) + H2O = XMP + NADH + H(+) [RHEA:11708]
